Biotin biosynthesis in Aequorivita sublithincola DSM 14238

Genome GCF_000265385.1 (Bacteroidota); 4 of 8 orthologous groups present.

- UbiE, Ubiquinone/menaquinone biosynthesis C-methylase UbiE/MenG (COG2226): AEQSU_RS00805 (WP_014780950.1, 197 aa), AEQSU_RS02410 (WP_014781264.1, 254 aa), AEQSU_RS02555 (WP_014781294.1, 243 aa), AEQSU_RS02955 (WP_014781371.1, 296 aa), AEQSU_RS03530 (WP_014781489.1, 259 aa), AEQSU_RS08965 (WP_014782544.1, 249 aa), AEQSU_RS12815 (WP_042492028.1, 277 aa), AEQSU_RS16120 (WP_014781956.1, 285 aa)
- CypX, Cytochrome P450 (COG2124; EC 1.14.14.46): AEQSU_RS04385 (WP_014781652.1, 443 aa)
- BioF, 7-keto-8-aminopelargonate synthetase (COG0156; EC 2.3.1.47): AEQSU_RS05295 (WP_014781826.1, 399 aa), AEQSU_RS13895 (WP_014783512.1, 419 aa)
- BirA2, Biotin-protein ligase (COG0340; EC 6.3.4.15): AEQSU_RS02140 (WP_014781209.1, 243 aa)
Not found in this genome: BioW (COG1424), BioA (COG0161), BioD (COG0132), BioB (COG0502)
